pyrimidine deoxyribonucleosides salvage

Organism: Miscanthus sinensis
Source: MsinensisCyc enzyme list, placed on PMN pathways by enzyme name (computationally predicted pathway/genome database)

Identifier: PWY-7199
Pathway class: Pyrimidine Nucleotide Salvage
Part of: superpathway of pyrimidine deoxyribonucleoside salvage
Linked pathways: dTMP -> pyrimidine deoxyribonucleotide phosphorylation; dCMP -> pyrimidine deoxyribonucleotide phosphorylation
Evidence in the reference record: computational

Summary (from the reference record of this pathway):
General Background Deoxyribonucleotides are synthesised de novo at the diphosphate level through reduction of the 2’-hydroxyl group of the corresponding ribonucleotides (see pyrimidine deoxyribonucleotides de novo biosynthesis I). This reduction is mediated by the key enzyme ribonucleoside-diphosphate reductase. The de novo synthesis of ribonucleotides is very expensive, and organisms have adapted to salvage potential precursors from their environment. Since nucleotides can not be imported into the cell due to the negative charge of the phosphate groups, salvage is limited to free bases and nucleosides. Salvage is very important for many types of organisms and cells. It has been shown that in quiescent or terminally differentiated mammalian cells, resting in the G0 phase, ribonucleotide reductase is not produced due to a block during transcription and the cells rely on salvage for deoxyribonucleotides for DNA repair [PMID 3044582, 1696835]. Similarly, the salvage pathway is the sole provider of deoxyribonucleotides to be used in DNA repair or mitochondrial DNA replication in G1 cells. Studies with the plant Arabidopsis thaliana showed that uracil salvage is necessary for early development [PMID 19563437] and that uridine salvage plays a crucial role in photoassimilate allocation and partioning [PMID 21828290]. The deoxyribonucleosides enter through the cell membrane by facilitated diffusion via a low affinity, high capacity, non-concentrative nucleoside carrier protein with a wide specificity, possessed by almost all animal cells [PMID 3048401]. The next step in the salvage pathway is the phosphorylation of the nucleosides to monophosphates. Once phosphorylation occurs, the nucleotides are trapped intracellularly due to their negative charge. About This Pathway Deoxyribonucleoside kinases salvage deoxyribonucleosides by phosphorylating them at the 5' position. The key enzymes in the salvage of pyrimidine deoxyribonucleosides are thymidine kinase (EC 2.7.1.21) (which also phosphorylates deoxyuridine) and deoxycytidine kinase (EC 2.7.1.74). This salvage pathway is well characterized in bacteria [PMID 402352], mammals [PMID 7494863], and plants [PMID 22897443]. Mammalian cells contain both of these kinases. In humans deoxycytidine kinase is encoded by the DCK gene, while two isozymes, encoded by TK1 and TK2, catalyze thymidine kinase activity [PMID 6281270, 8380161]. Arabidopsis thaliana posseses two thymidine kinase genes (TK1a and TK1b), and a broad substrate range deoxynucleoside kinase encoded by a single DNK gene that can phosphorylate both 2'-deoxyuridine and 2'-deoxycytidine [PMID 22897443]. Most eubacteria also employ this salvage pathway. However, some organisms, including Escherichia coli and Salmonella enterica enterica serovar Typhi, lack the enzyme that phosphorylates deoxycytidine. The yeast Saccharomyces cerevisiae does not have any deoxyribonucleoside kinases, and thus does not possess this pathway. In addition to these two kinases, the pathway also shows how 2'-deoxycytidine can be salvaged for the synthesis of deoxythymidine nucleotides. This is enabled by deamination to 2'-deoxyuridine, followed by phosphorylation by thymidine kinase to form dUMP. The latter can be converted directly to dTMP by the action of thymidylate synthase (EC 2.1.1.45).

Reactions in order:
1. H+ + H2O + 2'-deoxycytidine => 2'-deoxyuridine + ammonium (EC 3.5.4.5; CYTIDEAM-RXN)
   enzyme: deoxycytidine deaminase, encoded by Misin06G240500, Misin05G258100
2. 2'-deoxyuridine + ATP => H+ + dUMP + ADP (EC 2.7.1.145, 2.7.1.21; DURIDKI-RXN)
   no enzyme is linked to this step in the database
3. a 5,10-methylenetetrahydrofolate + dUMP => dTMP + a 7,8-dihydrofolate (EC 2.1.1.45; THYMIDYLATESYN-RXN)
   enzyme: thymidylate synthase, encoded by Misin15G010400, Misin10G091200, Misin14G021500, Misin09G122300
4. thymidine + ATP => H+ + dTMP + ADP (EC 2.7.1.145, 2.7.1.21; THYKI-RXN)
   enzyme: thymidine kinase, encoded by Misin02G295400, Misin01G307700, Misin04G106400
5. 2'-deoxycytidine + a nucleoside triphosphate => dCMP + a nucleoside diphosphate + H+ (EC 2.7.1.74; DEOXYCYTIDINE-KINASE-RXN)
   enzyme: 2'-deoxycytidine kinase, encoded by MisinT293400, Misin05G347100, Misin17G148200, Misin06G341600, Misin16G148100
   follows step 1

Genes (14): Misin06G240500, Misin05G258100, Misin15G010400, Misin10G091200, Misin14G021500, Misin09G122300, Misin02G295400, Misin01G307700, Misin04G106400, MisinT293400, Misin05G347100, Misin17G148200, Misin06G341600, Misin16G148100
